L-cysteine biosynthesis in Bipolaris oryzae ATCC 44560

Class: Amino-acid biosynthesis. Proteins placed by automatic annotation (unreviewed entries).

Sub-pathway: L-cysteine from L-homocysteine and L-serine
Step 1 of 2: cystathionine beta-synthase (EC 4.2.1.22). Genes: COCMIDRAFT_107544 (W6YTJ6)
  L-homocysteine + L-serine = L,L-cystathionine + H2O [RHEA:10112]
